Oxidative phosphorylation - Schaalia odontolytica
KEGG pathway soo00190
Organism: Schaalia odontolytica (Prokaryotes > Bacteria > Actinomycetota > Schaalia)
Projected from a reference pathway through KEGG orthologs, so not all of it need apply to this organism.
Class: Metabolism > Energy metabolism

[Reactions]
- Succinate + Quinone => Fumarate + Hydroquinone. Quinone + Succinate <=> Hydroquinone + Fumarate (R02164, EC 1.3.5.1). Catalysed by succinate dehydrogenase flavoprotein subunit: FBF35_08490; succinate dehydrogenase iron-sulfur subunit: FBF35_08485; succinate dehydrogenase cytochrome b subunit: FBF35_08495.
- Ubiquinone + NADH + H+ => Ubiquinol + NAD+. Ubiquinone + NADH + H+ + 4 H+ <=> Ubiquinol + NAD+ + 4 H+ (R11945, EC 7.1.1.2). Catalysed by NADH-quinone oxidoreductase subunit A: FBF35_01980; NADH-quinone oxidoreductase subunit B: FBF35_01985; NADH-quinone oxidoreductase subunit C: FBF35_01990; NADH-quinone oxidoreductase subunit D: FBF35_01995; NADH-quinone oxidoreductase subunit E: nuoE (FBF35_02000); NADH-quinone oxidoreductase subunit F: nuoF (FBF35_02005); NADH-quinone oxidoreductase subunit G: FBF35_02010; NADH-quinone oxidoreductase subunit H: nuoH (FBF35_02015); NADH-quinone oxidoreductase subunit I: nuoI (FBF35_02020); NADH-quinone oxidoreductase subunit J: FBF35_02025; NADH-quinone oxidoreductase subunit K: nuoK (FBF35_02030); NADH-quinone oxidoreductase subunit L: nuoL (FBF35_02035); NADH-quinone oxidoreductase subunit M: FBF35_02040; NADH-quinone oxidoreductase subunit N: nuoN (FBF35_02045).

[Other genes on the map]
- FBF35_04810: NAD(P)/FAD-dependent oxidoreductase [K03885; EC 1.6.5.9]
- FBF35_06345: cytochrome ubiquinol oxidase subunit I [K00425; EC 7.1.1.7]
- cydB (FBF35_06350): cytochrome d ubiquinol oxidase subunit II [K00426; EC 7.1.1.7]
- FBF35_04170: F0F1 ATP synthase subunit alpha [K02111; EC 7.1.2.2, 7.2.2.1]
- atpD (FBF35_04180): F0F1 ATP synthase subunit beta [K02112; EC 7.1.2.2, 7.2.2.1]
- FBF35_04175: F0F1 ATP synthase subunit gamma [K02115]
- FBF35_04165: F0F1 ATP synthase subunit delta [K02113]
- FBF35_04185: F0F1 ATP synthase subunit epsilon [K02114]
- atpB (FBF35_04150): F0F1 ATP synthase subunit A [K02108]
- atpF (FBF35_04160): F0F1 ATP synthase subunit B [K02109]
- atpE (FBF35_04155): ATP synthase F0 subunit C [K02110]
- FBF35_01555: inorganic diphosphatase [K01507; EC 3.6.1.1]

[Modules complete in this genome]
- NADH:quinone oxidoreductase, prokaryotes (M00144)
- F-type ATPase, prokaryotes and chloroplasts (M00157)
